# Ethylbenzene degradation - Affinundibacterium cyanobacteriorum
KEGG pathway ucy00642
Organism: Affinundibacterium cyanobacteriorum (Prokaryotes > Bacteria > Betaproteobacteria > Affinundibacterium)
Genes are placed on KEGG's reference pathway by orthology. The organism may not use every step.
Only part of this genome's gene assignments is listed here.
Class: Metabolism > Xenobiotics biodegradation and metabolism

[Reactions]
- Benzoylacetyl-CoA => Acetyl-CoA + Benzoyl-CoA. Benzoylacetyl-CoA + CoA <=> Benzoyl-CoA + Acetyl-CoA (R05506, EC 2.3.1.16). Catalysed by acetyl-CoA acyltransferase: RF679_15355.
